Pathway: RNA degradation - Aquitalea magnusonii
KEGG pathway amah03018
Organism: Aquitalea magnusonii (Prokaryotes > Bacteria > Betaproteobacteria > Aquitalea)
Projected from a reference pathway through KEGG orthologs, so not all of it need apply to this organism.
Class: Genetic Information Processing > Folding, sorting and degradation

Genes:
DLM_3197: adenosine (5')-pentaphospho-(5'')-adenosine pyrophosphohydrolase [K08311; EC 3.6.1.-]
DLM_0732: ribonuclease E [K08300; EC 3.1.26.12]
DLM_2909: enolase [K01689; EC 4.2.1.11]
DLM_2567: polyribonucleotide nucleotidyltransferase [K00962; EC 2.7.7.8]
DLM_3845: ATP-dependent RNA helicase RhlE [K11927; EC 5.6.2.7]
DLM_0191: ATP-dependent RNA helicase [K11927; EC 5.6.2.7]
DLM_1835: ATP-dependent RNA helicase RhlE [K11927; EC 5.6.2.7]
DLM_0588: 3'-to-5' exoribonuclease RNase R [K12573; EC 3.1.13.1]
DLM_4503: ATP-dependent DNA helicase RecQ [K03654; EC 5.6.2.4]
DLM_0638: transcription termination factor Rho [K03628]
DLM_3025: chaperone protein DnaK [K04043]
DLM_3369: heat shock protein 60 family chaperone GroEL [K04077; EC 5.6.1.7]
DLM_0574: RNA-binding protein Hfq [K03666]
DLM_0231: polyphosphate kinase [K00937; EC 2.7.4.1]
DLM_0683: polyphosphate kinase 2 [K22468; EC 2.7.4.34]
DLM_0650: poly(A) polymerase [K00970; EC 2.7.7.19]
